Organism: Wujia chipingensis NSJ-4, genome GCF_014337155.1 (Clostridia); 1 of 9 orthologous groups of one pathway present.

- UbiG, 2-polyprenyl-6-hydroxyphenol methylase (COG2227; EC 2.1.1.222): H9Q76_RS09185 (WP_021985820.1, 266 aa)
Not found in this genome: UbiC (COG3161), UbiA (COG0382), UbiD (COG0043), UbiX (COG0163), UbiH (COG0654), AarF (COG0661), COQ7 (COG2941), COQ4 (COG5031)

Pathway or system: Ubiquinone biosynthesis.
